Tsukamurella tyrosinosolvens NCTC13231

Carbohydrate-active enzymes of this genome, by CAZy family (locus or protein name [GenBank protein]).
Taxonomy ID: 57704
Lineage: cellular organisms; Bacteria; Bacillati; Actinomycetota; Actinomycetes; Mycobacteriales; Tsukamurellaceae; Tsukamurella
Glycoside Hydrolases (GH) in 26 proteins; GlycosylTransferases (GT) in 47 proteins; Carbohydrate Esterases (CE) in 5 proteins; Carbohydrate-Binding Modules (CBM) in 4 proteins

GH3 (2): NCTC13231_02071 (YbbD) [VEH93670.1]; NCTC13231_01532 (BglB) [VEH92310.1]
GH5 (1): NCTC13231_04006 [VEH99632.1]
GH10 (1): NCTC13231_04221 (Xynz_2) [VEI00167.1]
GH13 (5): NCTC13231_01767 (GlgE) [VEH92914.1]; NCTC13231_01332 (fragment) [VEH91776.1]; NCTC13231_02912 (Mall_2) [VEH96761.1]; NCTC13231_03741 (TreY) [VEH99063.1]; NCTC13231_01614 (Mall_1) [VEH92479.1]
GH15 (1): NCTC13231_03189 [VEH97739.1]
GH29 (1): NCTC13231_04411 [VEI00528.1]
GH38 (1): NCTC13231_03188 (MngB) [VEH97737.1]
GH57 (1): NCTC13231_01353 [VEH91816.1]
GH76 (1): NCTC13231_00021 [VEH88489.1]
GH170 (1): NCTC13231_04358 [VEI00427.1]
GH183 (1): NCTC13231_01856 [VEH93250.1]
GHnc (7): NCTC13231_02790 [VEH96248.1]; NCTC13231_01143 [VEH91225.1]; NCTC13231_01235 [VEH91401.1]; NCTC13231_04317 [VEI00355.1]; NCTC13231_04086 [VEH99910.1]; NCTC13231_01852 [VEH93243.1]; NCTC13231_00816 (Yqbo_1) [VEH90510.1]
GT1 (5): NCTC13231_02821 (CrtX) [VEH96339.1]; NCTC13231_02502 [VEH94886.1]; NCTC13231_01110 [VEH91170.1]; NCTC13231_00656 (OleD) [VEH90200.1]; NCTC13231_00099 [VEH88566.1]
GT2 (7): NCTC13231_02100 (ArnC) [VEH93807.1]; NCTC13231_01849 (Pgac_1) [VEH93237.1]; NCTC13231_01130 (Wbbl_1) [VEH91207.1]; NCTC13231_04383 (Pgac_2) [VEI00477.1]; NCTC13231_03676 [VEH98932.1]; NCTC13231_01911 (Glft2) [VEH93357.1]; NCTC13231_02725 (Glft1) [VEH95752.1]
GT4 (13): NCTC13231_01352 [VEH91814.1]; NCTC13231_02182 (Pimb_1) [VEH93903.1]; NCTC13231_03925 (PimC) [VEH99486.1]; NCTC13231_02185 (Msha_1) [VEH93909.1]; NCTC13231_02948 (Glga_2) [VEH96865.1]; NCTC13231_02440 (Msha_3) (fragment) [VEH94697.1]; NCTC13231_03347 (Pimb_2) (fragment) [VEH98043.1]; NCTC13231_04452 (MgtA) [VEI00601.1]; NCTC13231_02052 [VEH93633.1]; NCTC13231_02436 (Glga_1) [VEH94686.1]; NCTC13231_03658 (PimA) [VEH98903.1]; NCTC13231_04560 (Msha_4) [VEI00963.1]; NCTC13231_02186 (Msha_2) [VEH93911.1]
GT26 (1): NCTC13231_02441 (TagA) [VEH94700.1]
GT28 (1): NCTC13231_03387 (MurG) [VEH98120.1]
GT35 (1): NCTC13231_03009 [VEH97072.1]
GT39 (1): NCTC13231_04139 [VEI00004.1]
GT51 (2): NCTC13231_04884 (Pbpd_2) [VEI01749.1]; NCTC13231_02571 (Pbpd_1) [VEH95155.1]
GT53 (4): NCTC13231_02689 (Embc_2) [VEH95624.1]; NCTC13231_02690 (Embc_3) [VEH95628.1]; NCTC13231_02688 (Embc_1) [VEH95618.1]; NCTC13231_02823 (Embc_4) [VEH96345.1]
GT81 (1): NCTC13231_02954 (CrtQ) [VEH96882.1]
GT83 (1): NCTC13231_02717 [VEH95723.1]
GT85 (1): NCTC13231_02702 (AftA) [VEH95668.1]
GT87 (2): NCTC13231_00165 [VEH88627.1]; NCTC13231_02999 (PimE) [VEH97040.1]
GT89 (1): NCTC13231_01914 [VEH93363.1]
GT119 (2): NCTC13231_03386 (Ftsw_2) [VEH98118.1]; NCTC13231_02462 (Ftsw_1) [VEH94759.1]
GTnc (2): NCTC13231_02859 [VEH96513.1]; NCTC13231_02437 [VEH94689.1]
GTnc+GT4 (1): NCTC13231_02438 (Wbbl_2) [VEH94692.1]
CE1 (3): NCTC13231_01918 (FbpB) [VEH93371.1]; NCTC13231_01934 (Fbpc_2) [VEH93403.1]; NCTC13231_01933 (Fbpc_1) [VEH93401.1]
CE9 (1): NCTC13231_04367 (NagA) [VEI00445.1]
CE14 (1): NCTC13231_02987 (Mshb_2) [VEH97004.1]
CBM48+GH13 (3): NCTC13231_03739 (TreZ) [VEH99059.1]; NCTC13231_01768 (GlgB) [VEH92917.1]; NCTC13231_01333 (GlgX) (fragment) [VEH91778.1]
CBM50 (1): NCTC13231_00447 [VEH89495.1]